Organism: Amycolatopsis rhizosphaerae. Proteins placed by automatic annotation (unreviewed entries).

Member: 5-amino-6-(D-ribitylamino)uracil--L-tyrosine 4-hydroxyphenyl transferase (EC 2.5.1.147); 7,8-didemethyl-8-hydroxy-5-deazariboflavin synthase (EC 4.3.1.32). Genes: FNH05_32285 (A0A558ALM5)
  5-amino-6-(D-ribitylamino)uracil + L-tyrosine + S-adenosyl-L-methionine = 5-amino-5-(4-hydroxybenzyl)-6-(D-ribitylimino)-5,6-dihydrouracil + 2-iminoacetate + 5'-deoxyadenosine + L-methionine + H(+) [RHEA:55200]
  5-amino-5-(4-hydroxybenzyl)-6-(D-ribitylimino)-5,6-dihydrouracil + S-adenosyl-L-methionine = 7,8-didemethyl-8-hydroxy-5-deazariboflavin + 5'-deoxyadenosine + L-methionine + NH4(+) + H(+) [RHEA:55204]

Pathway: coenzyme F0 biosynthesis (cofactor biosynthesis) in Amycolatopsis rhizosphaerae.
